Glutathione biosynthesis in Cavia porcellus

Class: Sulfur metabolism. Proteins placed by automatic annotation (unreviewed entries).

Sub-pathway: glutathione from L-cysteine and L-glutamate
Step 1 of 2: glutamate--cysteine ligase (EC 6.3.2.2). Genes: Gclc (H0VC26)
  L-cysteine + L-glutamate + ATP = gamma-L-glutamyl-L-cysteine + ADP + phosphate + H(+) [RHEA:13285]
Step 2 of 2: glutathione synthase (EC 6.3.2.3). Genes: Gss (H0V2L6)
  gamma-L-glutamyl-L-cysteine + glycine + ATP = glutathione + ADP + phosphate + H(+) [RHEA:13557]

Not placed at a step:
Other members. Genes: ENSCPOG00000037468.1 (A0A286XGG1)
